EMBL GEMs Enterovibrio calviensis DSM 14347: Glycine and Serine Metabolism
Organism: Enterovibrio calviensis DSM 14347
9 reactions and 14 genes.
The model file names no subsystems; reactions are grouped by the subsystem or pathway that their identifiers have in BiGG, VMH, KEGG or MetaCyc, so a group may be only a fragment of its pathway.

1. Alanine glyoxylate aminotransferase  irreversible, EC 2.6.1.44
   L-Alanine + Glyoxylate <-> Glycine + Pyruvate  (cytosol)
   Genes: WP_028022879.1

2. Glycine hydroxymethyltransferase, reversible, EC 2.1.2.1
   L-Serine + 5,6,7,8-Tetrahydrofolate <-> Glycine + H2O + 5,10-Methylenetetrahydrofolate  (cytosol)
   Genes: WP_028023694.1 or WP_028025306.1

3. Glycine C-acetyltransferase, EC 2.3.1.37
   Acetyl-CoA + Glycine <-> L-2-Amino-3-oxobutanoate + CoA  (cytosol)
   Genes: WP_028025849.1

4. Glycerate kinase, EC 2.7.1.31
   ATP + (R)-Glycerate -> D-Glycerate 2-phosphate + ADP + H+  (cytosol)
   Genes: WP_028023064.1

5. Phosphoglycerate dehydrogenase, EC 1.1.1.95
   3-Phospho-D-glycerate + NAD+ -> 3-Phosphohydroxypyruvate + H+ + NADH  (cytosol)
   Genes: WP_028022951.1 or WP_081796155.1

6. Phosphoserine transaminase, EC 2.6.1.52
   3-Phosphohydroxypyruvate + L-Glutamate -> 2-Oxoglutarate + O-Phospho-L-serine  (cytosol)
   Genes: WP_028022734.1

7. Phosphoserine phosphatase (L-serine), EC 3.1.3.3
   H2O + O-Phospho-L-serine -> Phosphate + L-Serine  (cytosol)
   Genes: WP_028023796.1

8. L-serine deaminase, EC 4.3.1.19
   L-Serine -> Ammonium + Pyruvate  (cytosol)
   Genes: WP_028021877.1 or WP_028022042.1 or WP_028023404.1 or WP_028024422.1

9. L-threonine dehydrogenase, EC 1.1.1.103
   NAD+ + L-Threonine -> L-2-Amino-3-oxobutanoate + H+ + NADH  (cytosol)
   Genes: WP_028025850.1

Genes: WP_028022879.1, WP_028023694.1, WP_028025306.1, WP_028025849.1, WP_028023064.1, WP_028022951.1, WP_081796155.1, WP_028022734.1, WP_028023796.1, WP_028021877.1, WP_028022042.1, WP_028023404.1, WP_028024422.1, WP_028025850.1